L-phenylalanine biosynthesis in Achromobacter pulmonis

Class: Amino-acid biosynthesis. Proteins placed by automatic annotation (unreviewed entries).

Sub-pathway: phenylpyruvate from prephenate
Step 1 of 1: prephenate dehydratase (EC 4.2.1.51). Genes: pheA_1 (LMG26788_00026, A0A6S7BSJ6)
  prephenate + H(+) = 3-phenylpyruvate + CO2 + H2O [RHEA:21648]
Step 1 of 1: prephenate dehydratase (EC 4.2.1.51); chorismate mutase (EC 5.4.99.5). Genes: C1I89_23720 (A0A2N8KED1), pheA_2 (LMG26788_02203, A0A6S7CQK1)
  prephenate + H(+) = 3-phenylpyruvate + CO2 + H2O [RHEA:21648]
  chorismate = prephenate [RHEA:13897]
